Phosphatidylethanolamine biosynthesis in Alloyangia pacifica

Class: Phospholipid metabolism. Proteins placed by automatic annotation (unreviewed entries).

Sub-pathway: phosphatidylethanolamine from CDP-diacylglycerol
Step 2 of 2: phosphatidylserine decarboxylase (EC 4.1.1.65). Genes: psd (SAMN04488050_106346, A0A1I6TT07)
  a 1,2-diacyl-sn-glycero-3-phospho-L-serine + H(+) = a 1,2-diacyl-sn-glycero-3-phosphoethanolamine + CO2 [RHEA:20828]
